Organism: Neisseria dentiae. Proteins placed by automatic annotation (unreviewed entries).

Sub-pathway: fumarate from succinate (eukaryal route)
Step 1 of 1: succinate dehydrogenase (EC 1.3.5.1). Genes: BWD09_00170 (A0A1X3DG88)
  a quinone + succinate = fumarate + a quinol [RHEA:40523]

Sub-pathway: (S)-malate from fumarate
Step 1 of 1: fumarate hydratase (EC 4.2.1.2). Genes: fumC (BWD09_08195, A0A1X3D7W5)
  (S)-malate = fumarate + H2O [RHEA:12460]

Sub-pathway: isocitrate from oxaloacetate
Step 1 of 2: citrate synthase (unknown stereospecificity) (EC 2.3.3.16); citrate (Si)-synthase (EC 2.3.3.1). Genes: BWD09_00185 (A0A1X3DGZ9)
  oxaloacetate + acetyl-CoA + H2O = citrate + CoA + H(+) [RHEA:16845]
Step 1 of 2: citrate synthase (unknown stereospecificity) (EC 2.3.3.16); citrate (Si)-synthase (EC 2.3.3.1); 2-methylcitrate synthase (EC 2.3.3.5). Genes: BWD09_08965 (A0A1X3D675)
  oxaloacetate + acetyl-CoA + H2O = citrate + CoA + H(+) [RHEA:16845]
  propanoyl-CoA + oxaloacetate + H2O = (2S,3S)-2-methylcitrate + CoA + H(+) [RHEA:23780]
Step 2 of 2: aconitate hydratase (EC 4.2.1.3); 2-methylisocitrate dehydratase (EC 4.2.1.99). Genes: BWD09_10255 (A0A1X3D486)
  citrate = D-threo-isocitrate [RHEA:10336]
  (2S,3R)-3-hydroxybutane-1,2,3-tricarboxylate = 2-methyl-cis-aconitate + H2O [RHEA:17941]

Not placed at a step:
Other members. Genes: BWD09_00165 (A0A1X3DGF4)

Pathway: tricarboxylic acid cycle (carbohydrate metabolism) in Neisseria dentiae.
